Pathway: Bacterial chemotaxis - Pasteurella dagmatis
KEGG pathway pdag02030
Organism: Pasteurella dagmatis (Prokaryotes > Bacteria > other Gammaproteobacteria > Pasteurella)
Genes are placed on KEGG's reference pathway by orthology. The organism may not use every step.
Class: Cellular Processes > Cell motility

## Interactions and regulation (reference wiring, genes placed by orthology)
Key: -> activation, -| inhibition, => induced expression, =| repressed expression, --- binding, -+- dissociation, ..> indirect effect, -/- lost interaction, ... state change.
Maltose -> malE
D-Ribose -> rbsB1 group (rbsB1, rbsB, alsB, rbsB2, 4362423_01632 [rbsB])
D-Galactose -> mglB
Dipeptide -> hbpA/dppA_1

## Genes
malE (4362423_01759): Maltodextrin-binding protein [K10108]
rbsB1 (4362423_01201): D-ribose-binding periplasmic protein RbsB-1 [K10439]
rbsB (4362423_01528): ABC-type sugar transporter substrate-binding protein [K10439]
alsB (4362423_01567): ABC-type sugar transporter substrate-binding protein [K10439]
4362423_01632: ribose ABC transporter ATP-binding protein [K10439]
rbsB2 (4362423_01912): D-ribose-binding periplasmic protein RbsB-2 [K10439]
mglB (4362423_01218): D-galactose-binding periplasmic protein [K10540]
hbpA (4362423_00796): heme-binding protein A [K12368]
dppA_1 (4362423_01767): dipeptide transport protein [K12368]
